Organism: Medicago truncatula
Source: MapMan bin assignment (PLAZA 5.0)

Genes assigned to this bin (1):
- Medtr3g096640

MapMan bin: Cell cycle organisation > mitosis and meiosis > meiotic recombination > meiotic crossover > RTR Holliday junction dissolution complex > topoisomerase component TOP3-alpha
Identifier: 13.3.5.5.3.2
Parent bin: Cell cycle organisation > mitosis and meiosis > meiotic recombination > meiotic crossover > RTR Holliday junction dissolution complex
